Siroheme biosynthesis in Knoellia koreensis

Class: Porphyrin-containing compound metabolism. Proteins placed by automatic annotation (unreviewed entries).

Sub-pathway: sirohydrochlorin from precorrin-2
Step 1 of 1: precorrin-2 dehydrogenase (EC 1.3.1.76). Genes: cobA (HJG52_02505, A0A849HE34)
  precorrin-2 + NAD(+) = sirohydrochlorin + NADH + 2 H(+) [RHEA:15613]
